RNA biosynthesis > transcriptional regulation > transcription factor (CAMTA)
Brassica oleracea, MapMan bin assignment (PLAZA 5.0)

Identifier: 15.5.26
Parent bin: RNA biosynthesis > transcriptional regulation

Genes assigned to this bin (10):
BolC2t08434H BolC4t26730H BolC5t33692H BolC6t38974H BolC6t39142H BolC8t48338H BolC8t48342H BolC8t51652H BolC9t53881H BolC9t59556H
